Tyrosine, Tryptophan, and Phenylalanine Metabolism in Fulvimarina manganoxydans CGMCC 1 10972
Subsystem of EMBL GEMs Fulvimarina manganoxydans CGMCC 1 10972, a genome-scale metabolic model of Fulvimarina manganoxydans CGMCC 1 10972. It holds 19 reactions and 27 genes.
The model file names no subsystems; reactions are grouped by the subsystem or pathway that their identifiers have in BiGG, VMH, KEGG or MetaCyc, so a group may be only a fragment of its pathway.

1. 3-deoxy-D-arabino-heptulosonate 7-phosphate synthetase (DDPA), EC 2.5.1.54
   D-Erythrose 4-phosphate + H2O + Phosphoenolpyruvate → 2-Dehydro-3-deoxy-D-arabino-heptonate 7-phosphate + Phosphate  (cytosol)
   Genes: WP_084408397.1

2. 3-dehydroquinate synthase (DHQS), EC 4.2.3.4
   2-Dehydro-3-deoxy-D-arabino-heptonate 7-phosphate → 3-Dehydroquinate + Phosphate  (cytosol)
   Genes: WP_084410980.1

3. 3-dehydroquinate dehydratase, irreversible (DHQTi), EC 4.2.1.10
   3-Dehydroquinate → 3-Dehydroshikimate + H2O  (cytosol)
   Genes: WP_084412512.1

4. Shikimate dehydrogenase (SHK3Dr), EC 1.1.1.282
   3-Dehydroshikimate + H+ + NADPH ⇌ NADP+ + Shikimate  (cytosol)
   Genes: WP_084412470.1 or WP_084412518.1

5. Shikimate kinase (SHKK), EC 2.7.1.71
   ATP + Shikimate → ADP + H+ + Shikimate 5-phosphate  (cytosol)
   Genes: WP_084410978.1

6. 3-phosphoshikimate 1-carboxyvinyltransferase (PSCVT), EC 2.5.1.19
   Phosphoenolpyruvate + Shikimate 5-phosphate ⇌ 5-O-(1-Carboxyvinyl)-3-phosphoshikimate + Phosphate  (cytosol)
   Genes: WP_084409415.1

7. Chorismate synthase (CHORS), EC 4.2.3.5
   5-O-(1-Carboxyvinyl)-3-phosphoshikimate → Chorismate + Phosphate  (cytosol)
   Genes: WP_084410350.1

8. Anthranilate synthase (ANS), EC 4.1.3.27
   Chorismate + L-Glutamine → Anthranilate + L-Glutamate + H+ + Pyruvate  (cytosol)
   Genes: WP_084409562.1 or (WP_084409561.1 and WP_084409562.1) or (WP_084411519.1 and WP_084412255.1)

9. Anthranilate phosphoribosyltransferase (ANPRT), EC 2.4.2.18
   Anthranilate + 5-Phospho-alpha-D-ribose 1-diphosphate → Diphosphate + N-(5-Phospho-D-ribosyl)anthranilate  (cytosol)
   Genes: WP_084409562.1 or WP_084411519.1

10. Phosphoribosylanthranilate isomerase (irreversible) (PRAIi), EC 5.3.1.24
   N-(5-Phospho-D-ribosyl)anthranilate → 1-(2-Carboxyphenylamino)-1-deoxy-D-ribulose 5-phosphate  (cytosol)
   Genes: WP_084409083.1

11. Indole-3-glycerol-phosphate synthase (IGPS), EC 4.1.1.48
   1-(2-Carboxyphenylamino)-1-deoxy-D-ribulose 5-phosphate + H+ → C'-(3-Indolyl)-glycerol 3-phosphate + CO2 + H2O  (cytosol)
   Genes: WP_084411521.1

12. Tryptophan synthase (indoleglycerol phosphate) (TRPS1), EC 4.2.1.20
   C'-(3-Indolyl)-glycerol 3-phosphate + L-Serine → Glyceraldehyde 3-phosphate + H2O + L-Tryptophan  (cytosol)
   Genes: WP_084409085.1 and WP_084409148.1

13. Tryptophan synthase (indoleglycerol phosphate) (TRPS3), EC 4.2.1.20
   C'-(3-Indolyl)-glycerol 3-phosphate → Glyceraldehyde 3-phosphate + Indole  (cytosol)
   Genes: WP_084409085.1

14. Tryptophan synthase (indole) (TRPS2), EC 4.2.1.20
   Indole + L-Serine → H2O + L-Tryptophan  (cytosol)
   Genes: WP_084409148.1

15. Phenylalanine transaminase (PHETA1), EC 2.6.1.9
   2-Oxoglutarate + L-Phenylalanine ⇌ L-Glutamate + Phenylpyruvate  (cytosol)
   Genes: WP_084409036.1 or WP_084409424.1 or WP_084409772.1 or WP_084410993.1 or WP_084411063.1 or WP_084411587.1 or WP_084411705.1 or WP_084412154.1

16. Tyrosine transaminase (TYRTA), EC 2.6.1.1, 2.6.1.5, 2.6.1.57
   2-Oxoglutarate + L-Tyrosine ⇌ 3-(4-Hydroxyphenyl)pyruvate + L-Glutamate  (cytosol)
   Genes: WP_084409424.1 or WP_084409772.1 or WP_084410993.1 or WP_084411063.1 or WP_084411587.1

17. Chorismate mutase (CHORM), EC 5.4.99.5
   Chorismate → Prephenate  (cytosol)
   Genes: WP_084408067.1 or WP_084409139.1

18. Prephenate dehydrogenase (PPND), EC 1.3.1.12
   NAD+ + Prephenate → 3-(4-Hydroxyphenyl)pyruvate + CO2 + NADH  (cytosol)
   Genes: WP_084409139.1 or WP_084409415.1 or WP_084411065.1

19. Prephenate dehydratase (PPNDH), EC 4.2.1.91
   H+ + Prephenate → CO2 + H2O + Phenylpyruvate  (cytosol)
   Genes: WP_084408067.1